Organism: Nitratireductor aquibiodomus. Proteins placed by automatic annotation (unreviewed entries).

Sub-pathway: CDP-diacylglycerol from sn-glycerol 3-phosphate
Step 3 of 3: phosphatidate cytidylyltransferase (EC 2.7.7.41). Genes: SAMN05216452_0324 (A0A1H4IQB4)
  a 1,2-diacyl-sn-glycero-3-phosphate + CTP + H(+) = a CDP-1,2-diacyl-sn-glycerol + diphosphate [RHEA:16229]

Pathway: CDP-diacylglycerol biosynthesis (phospholipid metabolism) in Nitratireductor aquibiodomus.
